# Cell wall organisation > pectin > modification and degradation > polygalacturonase activities > non-catalytic polygalacturonase regulator

Organism: Amborella trichopoda
Source: MapMan bin assignment (PLAZA 5.0)

Genes assigned to this bin (1):
- ATR0730G185

Identifier: 21.3.5.1.4
Parent bin: Cell wall organisation > pectin > modification and degradation > polygalacturonase activities
